Sulfur metabolism in Prevotella koreensis
Subsystem of 2490854.3 (emmamglass/ProbioticsAndWomensHealth), a genome-scale metabolic model of Prevotella koreensis. It holds 3 reactions and 3 genes.
The model file names no subsystems; reactions are grouped by the subsystem or pathway that their identifiers have in BiGG, VMH, KEGG or MetaCyc, so a group may be only a fragment of its pathway.
Identifiers like peo:AS203_08690 are KEGG genes, often of other species, which seem to stand in for this genome's matching genes.

1. 3'-Phospho-5'-Adenylyl Sulfate 3'-Phosphohydrolase (rxn33222_c), EC 3.1.3.7
   H2O + 3-phosphoadenylylsulfate → Phosphate + APS  (cytosol)
   Genes: peo:AS203_08690

2. Methanesulfonate,Nadh:Oxygen Oxidoreductase (rxn16355_c), EC 1.14.13.111
   methanesulfonate + NADH + O2 + H+ → Formaldehyde + Sulfite + H2O + NAD  (cytosol)
   Genes: mbs:MRBBS_1308

3. Phosphoadenylyl-Sulfate Reductase (Thioredoxin) (rxn33736_c), EC 1.8.4.8
   3-phosphoadenylylsulfate + trdrd ⇌ Adenosine 3-5-bisphosphate + H+ + Sulfite + trdox  (cytosol)
   Genes: pdn:HMPREF9137_0365